EMBL GEMs Halobacillus massiliensis Marseille P3554, a genome-scale metabolic model of Halobacillus massiliensis Marseille P3554: subsystems with one or two reactions
The model file names no subsystems; reactions are grouped by the subsystem or pathway that their identifiers have in BiGG, VMH, KEGG or MetaCyc, so a group may be only a fragment of its pathway.

- ATP + 2 H+ + 2-Dehydro-D-gluconate => ADP + 6-Phospho-2-dehydro-D-gluconate in the cytosol. Dehydrogluconokinase (EC 2.7.1.13), encoded by WP_082233244.1.
- Nicotinamide adenine dinucleotide phosphate - reduced + 6-Phospho-2-dehydro-D-gluconate <=> 6-Phospho-D-gluconate + 2 H+ + Nicotinamide adenine dinucleotide phosphate in the cytosol. Phosphogluconate 2 dehydrogenase (EC 1.1.1.43), encoded by WP_082232907.1.
Subsystem: Glycolysis

- 2-Oxoglutarate + H+ + Isochorismate => 2-Succinyl-6-hydroxy-2,4-cyclohexadiene-1-carboxylate + CO2 + Pyruvate in the cytosol. 2 succinyl 6 hydroxy 2 4 cyclohexadiene 1 carboxylate synthase (EC 2.2.1.9, 2.5.1.64, 4.1.1.71), encoded by WP_082233530.1.
Subsystem: Ubiquinone and other terpenoid-quinone biosynthesis

- Coenzyme A + 3-Oxoadipyl-CoA => Acetyl-CoA + Succinyl-CoA in the cytosol. 3-oxoadipyl-CoA thiolase (EC 2.3.1.174), encoded by WP_082232196.1 or WP_082232311.1 or WP_082234448.1 or WP_082234464.1.
Subsystem: Benzoate degradation

- 4-Aminobutanal + H2O + Nicotinamide adenine dinucleotide phosphate => 4-Aminobutanoate + 2 H+ + Nicotinamide adenine dinucleotide phosphate - reduced in the cytosol. 4-Aminobutyraldehyde:NAD+ oxidoreductase (EC 1.2.1.3), encoded by WP_082232489.1.
Subsystem: Urea cycle and metabolism of amino groups

- Acyl carrier protein + H2O => Apoprotein + H+ + Pantetheine 4'-phosphate in the cytosol. [acyl-carrier-protein] phosphodiesterase (EC 3.1.4.14), encoded by WP_082232129.1.
Subsystem: Vitamins & Cofactor Biosynthesis

- ATP + Coenzyme A + Propionate (n-C3:0) => AMP + Propanoyl-CoA + Diphosphate in the cytosol. Acetyl-CoA synthase (propionate) (EC 6.2.1.17), encoded by WP_082231940.1 or WP_082234077.1.
- ATP + Bicarbonate + Propanoyl-CoA => ADP + H+ + (S)-Methylmalonyl-CoA + Phosphate in the cytosol. Propionyl-CoA carboxylase (EC 6.4.1.3), encoded by WP_082233906.1 or WP_082234078.1 or (WP_082233906.1 and WP_082234081.1).
Subsystem: Propanoate metabolism

- Coenzyme A + Nicotinamide adenine dinucleotide + R Acetoin => Acetaldehyde + Acetyl-CoA + H+ + Nicotinamide adenine dinucleotide - reduced in the cytosol. Acetoin dehydrogenase, encoded by (WP_082233572.1 and WP_082233573.1 and WP_082233574.1) or (WP_082233545.1 and WP_082235375.1 and WP_082235376.1 and WP_082235377.1).
Subsystem: Alternate Carbon, Butanediol Metabolism

- Acetyl phosphate + H2O => Acetate + H+ + Phosphate in the cytosol. Acylphosphatase (2) (EC 3.6.1.7), encoded by WP_082234060.1.
Subsystem: Pyruvate Met

- DAMP + DATP <=> 2 DADP in the cytosol. Adenylate kinase (d form), encoded by WP_082235751.1.
- ATP + H+ + Sulfate => Adenosine 5'-phosphosulfate + Diphosphate in the cytosol. Sulfate adenylyltransferase (EC 2.7.7.4), encoded by WP_082232893.1 or WP_082235178.1.
Subsystem: Nucleotides

- 5-amino-1-(5-phospho-D-ribosyl)imidazole + ATP + CO2 + H2O => 5-amino-1-(5-phospho-D-ribosyl)imidazole-4-carboxylate + ADP + 2 H+ + Phosphate in the cytosol. Phosphoribosylaminoimidazole carboxylase  ATP dependent, encoded by WP_082235217.1 and WP_082235218.1.
Subsystem: Purine metabolism (De novo)

- 2-Oxoglutarate + D-Alanine <=> D-Glutamate + Pyruvate in the cytosol. D-alanine transaminase (EC 2.6.1.21), encoded by WP_082234769.1.
Subsystem: Stickland Reaction

- Formaldehyde + H2O + Nicotinamide adenine dinucleotide => Formate + 2 H+ + Nicotinamide adenine dinucleotide - reduced in the cytosol. Aldehyde dehydrogenase  formaldehyde  NAD (EC 1.2.1.46), encoded by WP_082232791.1 or WP_082235503.1 or WP_082235605.1.
Subsystem: Redox Metabolism

- ATP [cytosol] + H2O [cytosol] + L-Arginine [extracellular space] => ADP [cytosol] + L-Arginine [cytosol] + H+ [cytosol] + Phosphate [cytosol]. L-arginine transport via ABC system (EC 3.6.3.21), encoded by WP_082232566.1 and WP_082232567.1 and WP_082233684.1.
Subsystem: ATP-driven transport

- Betaine aldehyde + H2O + Nicotinamide adenine dinucleotide phosphate => Glycine betaine + 2 H+ + Nicotinamide adenine dinucleotide phosphate - reduced in the cytosol. Betaine-aldehyde dehydrogenase (EC 1.2.1.8), encoded by WP_082236067.1.
Subsystem: Alternate Carbon and Nitrogen source, Amines and Polyamines Metabolism

- Dethiobiotin + 2 Sulfur => Biotin + H+ + Hydrogen sulfide in the cytosol. Biotin synthase (EC 2.8.1.6), encoded by WP_082235421.1.
Subsystem: Coenzymes and prosthetic groups

- H2O + Nicotinamide adenine dinucleotide + Benzaldehyde => 2 H+ + Nicotinamide adenine dinucleotide - reduced + Benzoate in the cytosol. Benzaldehyde dehydrogenase (EC 1.2.1.29), encoded by WP_082232367.1.
- H2O + Nicotinamide adenine dinucleotide + 4-Hydroxybenzaldehyde => 4-Hydroxybenzoate + 2 H+ + Nicotinamide adenine dinucleotide - reduced in the cytosol. VNDH 2 (EC 1.2.1.64), encoded by WP_082232367.1.
Subsystem: Aromatic Compound degradation

- O2 + Catechol => 2-Hydroxymuconate semialdehyde in the cytosol. Catechol 2 3 dioxygenase (EC 1.13.11.2), encoded by WP_082234531.1.
- H2O + 2-Hydroxymuconate semialdehyde => Formate + 2 H+ + 2-Oxopent-4-enoate in the cytosol. 2 hydroxymuconic semi aldehyde (EC 3.7.1.9), encoded by WP_082234515.1.
Subsystem: Aromatic Compounds Degradation, Toluene Pathway

- Choline + Nicotinamide adenine dinucleotide => Betaine aldehyde + H+ + Nicotinamide adenine dinucleotide - reduced in the cytosol. Choline dehydrogenase (EC 1.1.1.1), encoded by WP_082233006.1 or WP_082234502.1 or WP_082235457.1.
- D-Alanine + H2O + O2 => Hydrogen peroxide + Ammonium + Pyruvate in the cytosol. D amino acid oxidase (EC 1.4.3.3), encoded by WP_082234485.1.
Subsystem: Other Amino Acid Metabolism

- Choline + Flavin adenine dinucleotide oxidized => Betaine aldehyde + Flavin adenine dinucleotide reduced in the cytosol. Choline dehydrogenase  FAD dependent (EC 1.1.99.1), encoded by WP_082233006.1.
Subsystem: Other function

- Dihydroneopterin => Glycolaldehyde + 2 Amino 4 hydroxy 6 hydroxymethyl 7 8 dihydropteridine in the cytosol. Dihydroneopterin aldolase, encoded by WP_082235804.1.
- 4-Aminobenzoate + 2 Amino 4 hydroxy 6 hydroxymethyl 7 8 dihydropteridine => Dihydropteroate + H2O in the cytosol. Dihydropteroate synthase, encoded by WP_082235805.1.
Subsystem: Folate biosynthesis

- GTP + 3 H2O => Formate + 2 H+ + Diphosphate + 2 5 Diamino 6 hydroxy 4 5 phosphoribosylamino pyrimidine in the cytosol. GTP cyclohydrolase II, encoded by WP_082232588.1.
- H+ + H2O + 2 5 Diamino 6 hydroxy 4 5 phosphoribosylamino pyrimidine => 5-Amino-6-(5'-phosphoribosylamino)uracil + Ammonium in the cytosol. Diaminohydroxyphosphoribosylaminopyrimidine deaminase, encoded by WP_082232586.1.
Subsystem: Riboflavin metabolism

- 5,6-dihydrouracil + Nicotinamide adenine dinucleotide phosphate <=> H+ + Nicotinamide adenine dinucleotide phosphate - reduced + Uracil in the cytosol. Dihydrouracil dehydrogenase (NADP) (EC 1.3.1.2), encoded by WP_082232097.1.
Subsystem: Pyrimidine catabolism

- D-Fructose 1-phosphate <=> Dihydroxyacetone phosphate + D-Glyceraldehyde in the cytosol. D Fructose 1 phosphate D glyceraldehyde 3 phosphate lyase (EC 4.1.2.13), encoded by WP_082232646.1.
- Nicotinamide adenine dinucleotide + D-Sorbitol => D-Fructose + H+ + Nicotinamide adenine dinucleotide - reduced in the cytosol. D sorbitol dehydrogenase  D fructose producing (EC 1.1.1.15), encoded by WP_082233251.1 or WP_082233252.1 or WP_082235504.1.
Subsystem: Fructose and mannose metabolism

- Formate + Nicotinamide adenine dinucleotide => CO2 + Nicotinamide adenine dinucleotide - reduced in the cytosol. Formate dehydrogenase (EC 1.2.1.2), encoded by WP_082232742.1 and WP_082236016.1.
Subsystem: Methane metabolism

- 2 Fe3+ [extracellular space] + Ubiquinol [cytosol] => 2 Fe2+ [extracellular space] + 2 H+ [extracellular space] + Ubiquinone [cytosol]. Quinon:iron(III) oxidoreductase, no gene assigned.
Subsystem: Energy Metabolism

- Alpha-D-Galactose 1-phosphate + H+ + UTP <=> Diphosphate + UDPgalactose in the cytosol. Galactose 1 phosphate uridylyltransferase (EC 2.7.7.64), encoded by WP_082233308.1.
- H2O + Raffinose => D-Galactose + Sucrose in the cytosol. Raffinose galactohydrolase (EC 3.2.1.22), encoded by WP_082233205.1.
Subsystem: Galactose metabolism

- 5,6,7,8-Tetrahydrofolate + S Aminomethyldihydrolipoylprotein => 5,10-Methylenetetrahydrofolate + Ammonium + Dihydrolipolprotein in the cytosol. Glycine cleavage complex (EC 2.1.2.10), encoded by WP_082233857.1.
Subsystem: One carbon pool by folate

- 3 H2O + Beta-1,3/1,4-glucan (Barley, n=4, Glc beta1->3,4 Glc) => 4 D-Glucose in the cytosol. Glucan hydrolysis by beta-1,4- and beta-1,3 glucosidase, encoded by WP_082235258.1.
- 5 H2O + Beta-1,3/1,4-glucan (Barley, n=6, Glc beta1->3,4 Glc) => 6 D-Glucose in the cytosol. Glucan hydrolysis by beta-1,4- and beta-1,3 glucosidase, encoded by WP_082235258.1.
Subsystem: Glucan Metabolism

- 1124 H2O + Glycogen (n=1500 repeat units) (glc alpha 1,4/6 glc) => 750 D-Glucose + 375 Maltose in the extracellular space. Glycogen hydrolysis by samylases, encoded by WP_082234675.1.
Subsystem: Glycogen Metabolism

- 2-Hydroxyhepta-2-4-dienedioate <=> 2-Oxohept-3-ene-1,7-dioate in the cytosol. 2-hydroxyhepta-2,4-diene-1,7-dioate isomerase, encoded by WP_082234536.1 or WP_082234537.1.
Subsystem: Tyrosine metabolism

- Hydroxymethylglutaryl CoA => Acetoacetate + Acetyl-CoA in the cytosol. Hydroxymethylglutaryl-CoA lyase (EC 4.1.3.4), encoded by WP_082234080.1 or WP_082234431.1.
Subsystem: Terpenoid backbone biosynthesis

- Potassium [cytosol] + H+ [extracellular space] => H+ [cytosol] + Potassium [extracellular space]. Potassium transport out via proton antiport, encoded by WP_082233758.1 or WP_082233759.1 or WP_082233761.1 or WP_082233762.1 or WP_082233763.1 or WP_082234107.1.
Subsystem: Channel-type facilitator

- 14 H2O + Laminarin (n=30 repeat units, beta -1,3 glc) => 15 Laminaribiose in the extracellular space. Laminarinase (extracellular), encoded by WP_082235258.1.
Subsystem: Laminarine Metabolism

- H+ + Nicotinamide adenine dinucleotide phosphate - reduced + 0.5 O2 => H2O + Nicotinamide adenine dinucleotide phosphate in the cytosol. Mehler reaction (EC 1.6.3.2), encoded by WP_082235696.1.
Subsystem: Photosynthesis

- Coenzyme A + Nicotinamide adenine dinucleotide + Propanal <=> H+ + Nicotinamide adenine dinucleotide - reduced + Propanoyl-CoA in the cytosol. Methylmalonate-semialdehyde dehydrogenase (propanol) (EC 1.2.1.87), encoded by WP_082235252.1.
Subsystem: 1 2 Propanediol Catabolism

- Coenzyme A + Malonate semialdehyde + Nicotinamide adenine dinucleotide => Acetyl-CoA + CO2 + Nicotinamide adenine dinucleotide - reduced in the cytosol. Methylmalonate-semialdehyde dehydrogenase (malonic semialdehyde) (EC 1.2.1.27), encoded by WP_082235252.1.
Subsystem: Inositol Metabolism

- H+ + 5,10-Methylenetetrahydrofolate + 2 Nicotinamide adenine dinucleotide - reduced + Ferredoxin (oxidized form 4:2) <=> 5-Methyltetrahydrofolate + 2 Nicotinamide adenine dinucleotide + Ferredoxin (reduced form 4:2) in the cytosol. 5,10-methylenetetrahydrofolate reductase (Ferredoxin) Electron bifurcating, no gene assigned.
Subsystem: Wood Ljungadhl Pathway

- ATP + H2O => ADP + H+ + Phosphate in the cytosol. Nucleoside-triphosphatase (ATP) (EC 3.6.4.9), encoded by WP_082233787.1 or WP_082234219.1 or WP_082235808.1.
- ATP + H2O => ADP + H+ + Phosphate in the cytosol. ATP maintenance requirement (EC 3.6.1.15, 3.6.1.3, 3.6.1.5), spontaneous (no gene).
Subsystem: Biomass and maintenance functions

- H+ + Oxalate => CO2 + Formate in the cytosol. Oxalate decarboxylase (EC 4.1.1.2), no gene assigned.
Subsystem: Photorespiration/Glyoxylate Degredation

- ATP + Bicarbonate + Pyruvate => ADP + H+ + Oxaloacetate + Phosphate in the cytosol. Pyruvate carboxylase (EC 6.4.1.1), encoded by WP_082234296.1 or (WP_082234081.1 and WP_082234082.1).
- Nicotinamide adenine dinucleotide + Dihydrolipoamide => H+ + Nicotinamide adenine dinucleotide - reduced + Lipoamide in the cytosol. Pyruvate dehydrogenase (dihydrolipoamide dehydrogenase) reversible (EC 1.8.1.4), encoded by WP_082233545.1 or WP_082234318.1.
Subsystem: TCA cycle

- H+ + Pyruvate + Lipoamide => CO2 + S-Acetyldihydrolipoamide in the cytosol. Pyruvate dehydrogenase (lipoamide) (EC 1.2.4.1), no gene assigned.
- Coenzyme A + S-Acetyldihydrolipoamide <=> Acetyl-CoA + Dihydrolipoamide in the cytosol. Pyruvate dehydrogenase (dihydrolipoamide) reversible (EC 2.3.1.12), no gene assigned.
Subsystem: Gluconeogenesis

- ATP + Diphosphate => ADP + Inorganic triphosphate in the cytosol. Polyphosphate kinase, encoded by WP_082234803.1.
Subsystem: Respiration

- H+ [extracellular space] + Phenylpropanoate [extracellular space] <=> H+ [cytosol] + Phenylpropanoate [cytosol]. 3-phenylpropionate transport via proton symport, reversible, encoded by WP_082232085.1.
Subsystem: Putative Transporters

- H2O + Raffinose => D-Fructose + Melibiose in the cytosol. Raffinose hydrolyzing enzyme (EC 3.2.1.26), encoded by WP_082232540.1 or WP_082235295.1.
Subsystem: Raffinose Metabolism

- H2O + Raffinose => D-Fructose + Melibiose in the periplasm. Raffinose hydrolase (EC 3.2.1.26), encoded by WP_082235295.1.
Subsystem: Alternate Carbon source

- H+ [extracellular space] + D-Sorbitol [extracellular space] => H+ [cytosol] + D-Sorbitol [cytosol]. D sorbitol transport in via proton symport, no gene assigned.
Subsystem: Secondary transporters

- Pyruvate + L-Serine <=> L-Alanine + Hydroxypyruvate in the cytosol. Serine-pyruvate aminotransferase (EC 2.6.1.51), encoded by WP_082232010.1.
Subsystem: Alanine, aspartate and glutamate metabolism

- H+ + Nicotinamide adenine dinucleotide phosphate - reduced + Succinyl-CoA <=> Coenzyme A + Nicotinamide adenine dinucleotide phosphate + Succinic semialdehyde in the cytosol. Succinyl-coA reductase (NADPH) (EC 1.2.1.76), encoded by WP_082233007.1.
Subsystem: Oxidoreduction of electron transfer metabolites

- ATP [cytosol] + H2O [cytosol] + Succinate [extracellular space] => ADP [cytosol] + H+ [cytosol] + Phosphate [cytosol] + Succinate [cytosol]. Succinate transport via ABC system, encoded by WP_082235408.1.
Subsystem: SUCC transport

- Hydrogen peroxide + Reduced thioredoxin => 2 H2O + Oxidized thioredoxin in the cytosol. Hydrogen peroxide reductase (thioredoxin) (EC 1.11.1.16), encoded by (WP_082234334.1 and WP_082235591.1) or (WP_082234334.1 and WP_082235987.1) or (WP_082234821.1 and WP_082235591.1).
Subsystem: Cofactor and Prosthetic Group Metabolism

- L-Allo-threonine => Acetaldehyde + Glycine in the cytosol. L-allo-Threonine Aldolase (EC 4.1.2.5), encoded by WP_082232028.1.
- L-Threonine => Acetaldehyde + Glycine in the cytosol. Threonine aldolase (EC 4.1.2.5), encoded by WP_082232028.1.
Subsystem: Glycine, serine, alanine, and threonine metabolism

- H2O + Thiamin => 4-Amino-5-hydroxymethyl-2-methylpyrimidine + 4-Methyl-5-(2-hydroxyethyl)-thiazole + H+ in the cytosol. Thiaminase (EC 3.5.99.2), encoded by WP_082232331.1 or WP_082234504.1.
Subsystem: Thiamine metabolism

- 2-Oxoglutarate + L-Tryptophan <=> L-Glutamate + Indolepyruvate in the cytosol. Tryptophan transaminase (EC 2.6.1.27), encoded by WP_082235123.1.
Subsystem: Tryptophan metabolism

- H2O + UDP-N-acetyl-D-glucosamine => N-Acetyl-D-mannosamine + H+ + UDP in the cytosol. UDP-N-acetyl-D-glucosamine 2-epimerase (Hydrolysis) (EC 5.1.3.7), encoded by WP_082235890.1.
Subsystem: Aminosugar metabolism

- 2 H+ + H2O + Urea => CO2 + 2 Ammonium in the cytosol. Urease (EC 3.5.1.5), encoded by (WP_082232833.1 and WP_082232834.1 and WP_082232835.1) or (WP_082232833.1 and WP_082232834.1 and WP_082232835.1 and WP_082232836.1 and WP_082232837.1 and WP_082232838.1 and WP_082232839.1).
Subsystem: UREA CYCLE